A KEGG organism pathway
Organism: Podospora bellae-mahoneyi (Eukaryotes > Fungi > Ascomycetes > Sordariomycetes)
Projected from a reference pathway through KEGG orthologs, so not all of it need apply to this organism.
Only part of this genome's gene assignments is listed here.

## Reaction sequence 1 (genes listed for only part of it)
1. Propanoyl-CoA <=> Propenoyl-CoA. Reaction R04432 or R12356.
2. Propenoyl-CoA <=> 3-Hydroxypropionyl-CoA. 3-Hydroxypropionyl-CoA <=> Propenoyl-CoA + H2O (R03045, EC 4.2.1.17, 4.2.1.-). Catalysed by enoyl-CoA hydratase: QC761_0047810, QC761_710210; multifunctional beta-oxidation protein: FOX2 (QC761_123790).
3. 3-Hydroxypropionyl-CoA => 3-Hydroxypropanoate. 3-Hydroxypropanoate + CoA <=> 3-Hydroxypropionyl-CoA + H2O (R03158, EC 3.1.2.4). Catalysed by 3-hydroxyisobutyryl-CoA hydrolase: EHD3 (QC761_211560).
4. 3-Hydroxypropanoate <=> 3-Oxopropanoate. 3-Hydroxypropanoate + NAD+ <=> 3-Oxopropanoate + NADH + H+ (R01608, EC 1.1.1.59). Catalysed by 3-hydroxyisobutyrate/3-hydroxypropionate dehydrogenase: QC761_001090, QC761_001140, QC761_608640.
5. 3-Oxopropanoate => Acetyl-CoA. 3-Oxopropanoate + CoA + NAD+ <=> Acetyl-CoA + CO2 + NADH + H+ (R00705, EC 1.2.1.18, 1.2.1.27). Catalysed by malonate-semialdehyde dehydrogenase (acetylating) / methylmalonate-semialdehyde dehydrogenase: ALD6 (QC761_107660). Alternatively: 3-Oxopropanoate + CoA + NADP+ <=> Acetyl-CoA + CO2 + NADPH + H+ (R00706, EC 1.2.1.18). Catalysed by malonate-semialdehyde dehydrogenase (acetylating) / methylmalonate-semialdehyde dehydrogenase: ALD6.

## Further reactions
Oxaloacetate + Propanoyl-CoA <=> 2-Methylcitrate. 2-Methylcitrate + CoA <=> Propanoyl-CoA + Oxaloacetate + H2O (R00931, EC 2.3.3.5). Catalysed by 2-methylcitrate synthase: CIT3 (QC761_610000).
2-Methylcitrate => (Z)-But-2-ene-1,2,3-tricarboxylate. 2-Methylcitrate <=> (Z)-But-2-ene-1,2,3-tricarboxylate + H2O (R04424, EC 4.2.1.79). Catalysed by 2-methylcitrate dehydratase: PDH1 (QC761_117280).
(2S,3R)-3-Hydroxybutane-1,2,3-tricarboxylate <=> Succinate. (2S,3R)-3-Hydroxybutane-1,2,3-tricarboxylate <=> Pyruvate + Succinate (R00409, EC 4.1.3.30). Catalysed by isocitrate/methylisocitrate lyase: ICL1 (QC761_212610), ICL2 (QC761_610010).
Propanoyl-CoA <=> Propionyladenylate. Propionyladenylate + CoA <=> AMP + Propanoyl-CoA (R00926, EC 6.2.1.1, 6.2.1.17). Catalysed by acetyl-CoA synthetase: ACS2 (QC761_307380); propionyl-CoA synthetase: QC761_200870.
Propionyladenylate <=> Propanoate. ATP + Propanoate <=> Diphosphate + Propionyladenylate (R01354, EC 6.2.1.1, 6.2.1.17). Catalysed by acetyl-CoA synthetase: ACS2; propionyl-CoA synthetase: QC761_200870.
Thiamin diphosphate + 2-Oxobutanoate => 2-(alpha-Hydroxypropyl)thiamine diphosphate. 2-Oxobutanoate + Thiamin diphosphate <=> 2-(alpha-Hydroxypropyl)thiamine diphosphate + CO2 (R10996, EC 1.2.4.4). Catalysed by 2-oxoisovalerate dehydrogenase E1 component subunit alpha: QC761_406250; 2-oxoisovalerate dehydrogenase E1 component subunit beta: QC761_408840.
2-(alpha-Hydroxypropyl)thiamine diphosphate + Enzyme N6-(lipoyl)lysine <=> Enzyme N6-(S-propyldihydrolipoyl)lysine + Thiamin diphosphate (R10997, EC 1.2.4.4). Catalysed by 2-oxoisovalerate dehydrogenase E1 component subunit alpha: QC761_406250; 2-oxoisovalerate dehydrogenase E1 component subunit beta: QC761_408840.
Enzyme N6-(S-propyldihydrolipoyl)lysine => Enzyme N6-(dihydrolipoyl)lysine + Propanoyl-CoA. Propanoyl-CoA + Enzyme N6-(dihydrolipoyl)lysine <=> CoA + Enzyme N6-(S-propyldihydrolipoyl)lysine (R10998, EC 2.3.1.168). Catalysed by 2-oxoisovalerate dehydrogenase E2 component (dihydrolipoyl transacylase): QC761_0015180.
Enzyme N6-(dihydrolipoyl)lysine => Enzyme N6-(lipoyl)lysine. Enzyme N6-(dihydrolipoyl)lysine + NAD+ <=> Enzyme N6-(lipoyl)lysine + NADH + H+ (R07618, EC 1.8.1.4). Catalysed by dihydrolipoyl dehydrogenase: LPD1 (QC761_505810).
Propanoate <=> Propanoyl phosphate. ATP + Propanoate <=> ADP + Propanoyl phosphate (R01353, EC 2.7.2.1). Catalysed by acetate kinase: QC761_113790.
beta-Alanine <=> 3-Oxopropanoate. beta-Alanine + 2-Oxoglutarate <=> 3-Oxopropanoate + L-Glutamate (R00908, EC 2.6.1.19). Catalysed by 4-aminobutyrate aminotransferase / (S)-3-amino-2-methylpropionate transaminase: UGA1 (QC761_707700).
Acetyl-CoA => Malonyl-CoA. ATP + Acetyl-CoA + HCO3- <=> ADP + Orthophosphate + Malonyl-CoA (R00742, EC 6.4.1.2). Catalysed by acetyl-CoA carboxylase / biotin carboxylase 1: ACC1 (QC761_703800).
(S)-Methylmalonate semialdehyde => Propanoyl-CoA. (S)-Methylmalonate semialdehyde + CoA + NAD+ <=> Propanoyl-CoA + CO2 + NADH + H+ (R00935, EC 1.2.1.27). Catalysed by malonate-semialdehyde dehydrogenase (acetylating) / methylmalonate-semialdehyde dehydrogenase: ALD6.
Succinate <=> Succinyl-CoA. GTP + Succinate + CoA <=> GDP + Orthophosphate + Succinyl-CoA (R00432, EC 6.2.1.4). Catalysed by succinyl-CoA synthetase alpha subunit: QC761_112650, LSC1 (QC761_204710); succinyl-CoA synthetase beta subunit: LSC2 (QC761_307700).
2-Hydroxybutanoic acid <=> 2-Oxobutanoate. 2-Hydroxybutanoic acid + NAD+ <=> 2-Oxobutanoate + NADH + H+ (R01000, EC 1.1.1.27). Catalysed by L-lactate dehydrogenase: QC761_105390.

The pathway described above: Propanoate metabolism - Podospora bellae-mahoneyi
KEGG pathway pbel00640
Class: Metabolism > Carbohydrate metabolism
